Organism: Eragrostis curvula
Source: MapMan bin assignment (PLAZA 5.0)

Genes assigned to this bin (2):
- EJB05_51532
- EJB05_32690

MapMan bin: RNA processing > pre-mRNA splicing > U12-type-intron-specific minor spliceosome > U11 small nuclear ribonucleoprotein particle (snRNP) > protein factor (U11-59K)
Identifier: 16.2.4.1.3
Parent bin: RNA processing > pre-mRNA splicing > U12-type-intron-specific minor spliceosome > U11 small nuclear ribonucleoprotein particle (snRNP)
